L-cysteine biosynthesis in Brevundimonas mediterranea

Class: Amino-acid biosynthesis. Proteins placed by automatic annotation (unreviewed entries).

Sub-pathway: L-cysteine from L-serine
Step 1 of 2: serine O-acetyltransferase (EC 2.3.1.30). Genes: cysE_2 (BREV_BREV_03505, A0A6G7EED9)
  L-serine + acetyl-CoA = O-acetyl-L-serine + CoA [RHEA:24560]
